One subsystem of AGORA2 Eggerthella lenta CC75D52, a genome-scale metabolic model of Eggerthella lenta CC75D52, version 2.01: 12 reactions and 24 genes.

reaction | equation | compartment | EC | gene rule | PMID
Sedoheptulose 1,7-bisphosphate D-glyceraldehyde-3-phosphate-lyase | Sedoheptulose 1,7-bisphosphate <-> Dihydroxyacetone phosphate + D-Erythrose 4-phosphate | cytosol | 4.1.2.13 | Eggerthella_lenta_CC75D52.CDS.2139_CDS or Eggerthella_lenta_CC75D52.CDS.2139 | -
Transaldolase | Glyceraldehyde 3-phosphate + Sedoheptulose 7-phosphate <-> D-Erythrose 4-phosphate + D-Fructose 6-phosphate | cytosol | 2.2.1.2 | Eggerthella_lenta_CC75D52.CDS.536_CDS or Eggerthella_lenta_CC75D52.CDS.536 | -
Transketolase | D-Erythrose 4-phosphate + D-xylulose 5-phosphate(2-) <-> D-Fructose 6-phosphate + Glyceraldehyde 3-phosphate | cytosol | 2.2.1.1 | (Eggerthella_lenta_CC75D52.CDS.2075 or Eggerthella_lenta_CC75D52.CDS.2075_CDS) or (Eggerthella_lenta_CC75D52.CDS.2076_CDS or Eggerthella_lenta_CC75D52.CDS.2076) | -
Transketolase | alpha-D-Ribose 5-phosphate + D-xylulose 5-phosphate(2-) <-> Glyceraldehyde 3-phosphate + Sedoheptulose 7-phosphate | cytosol | 2.2.1.1 | (Eggerthella_lenta_CC75D52.CDS.2075_CDS or Eggerthella_lenta_CC75D52.CDS.2075) or (Eggerthella_lenta_CC75D52.CDS.2076_CDS or Eggerthella_lenta_CC75D52.CDS.2076) | -
beta-D-Glucose:NAD+ 1-oxoreductase | beta D-glucose + NAD+ <-> Gluconolactone + H+ + NADH | cytosol | 1.1.1.47 | (Eggerthella_lenta_CC75D52.CDS.1976_CDS or Eggerthella_lenta_CC75D52.CDS.1976) or (Eggerthella_lenta_CC75D52.CDS.1976 or Eggerthella_lenta_CC75D52.CDS.1976_CDS) | -
beta-D-Glucose:NADP+ 1-oxoreductase | beta D-glucose + NADP+ <-> Gluconolactone + H+ + NADPH | cytosol | 1.1.1.47 | (Eggerthella_lenta_CC75D52.CDS.1976 or Eggerthella_lenta_CC75D52.CDS.1976_CDS) or (Eggerthella_lenta_CC75D52.CDS.1976_CDS or Eggerthella_lenta_CC75D52.CDS.1976) | -
6-Phosphogluconolactonase | 6-phospho-D-glucono-1,5-lactone + H2O -> 6-Phospho-D-gluconate + H+ | cytosol | 3.1.1.31 | Eggerthella_lenta_CC75D52.CDS.237 or Eggerthella_lenta_CC75D52.CDS.237_CDS | -
Phosphoribosylpyrophosphate Synthetase | ATP + alpha-D-Ribose 5-phosphate <-> AMP + H+ + 5-Phospho-alpha-D-ribose 1-diphosphate | cytosol | 2.7.6.1 | Eggerthella_lenta_CC75D52.CDS.1215 or Eggerthella_lenta_CC75D52.CDS.1215_CDS | -
D-Ribulokinase | ATP + D-ribulose -> ADP + H+ + D-ribulose 5-phosphate(2-) | cytosol | 2.7.1.47 | Eggerthella_lenta_CC75D52.CDS.1796_CDS or Eggerthella_lenta_CC75D52.CDS.1796 | -
Ribulose 5-Phosphate 3-Epimerase | D-ribulose 5-phosphate(2-) <-> D-xylulose 5-phosphate(2-) | cytosol | 5.1.3.1 | (Eggerthella_lenta_CC75D52.CDS.655_CDS or Eggerthella_lenta_CC75D52.CDS.655) or (Eggerthella_lenta_CC75D52.CDS.2912 or Eggerthella_lenta_CC75D52.CDS.2912_CDS) | -
Ribose-5-Phosphate Isomerase | alpha-D-Ribose 5-phosphate <-> D-ribulose 5-phosphate(2-) | cytosol | 5.3.1.6 | Eggerthella_lenta_CC75D52.CDS.481_CDS or Eggerthella_lenta_CC75D52.CDS.481 | -
Xylitol Dehydrogenase (D-Xyulose-Forming) | NAD+ + xylitol <-> H+ + NADH + D-xylulose | cytosol | 1.1.1.9 | Eggerthella_lenta_CC75D52.CDS.2899 or Eggerthella_lenta_CC75D52.CDS.2899_CDS | -

Subsystem: Pentose phosphate pathway